Peptidoglycan biosynthesis - Hoskinsella hominis
KEGG pathway ehn00550
Organism: Hoskinsella hominis (Prokaryotes > Bacteria > other Bacillota > Hoskinsella)
The steps and any description are KEGG's general ones. This genome's genes are matched to them by orthology.
Class: Metabolism > Glycan biosynthesis and metabolism

Reactions:
* UDP-N-acetyl-alpha-D-glucosamine => UDP-N-acetyl-3-(1-carboxyvinyl)-D-glucosamine. Phosphoenolpyruvate + UDP-N-acetyl-alpha-D-glucosamine <=> UDP-N-acetyl-3-(1-carboxyvinyl)-D-glucosamine + Orthophosphate (R00660, EC 2.5.1.7). Catalysed by UDP-N-acetylglucosamine 1-carboxyvinyltransferase: H9Q80_07895.
* UDP-N-acetylmuramate => UDP-N-acetylmuramoyl-L-alanine. ATP + UDP-N-acetylmuramate + L-Alanine <=> ADP + Orthophosphate + UDP-N-acetylmuramoyl-L-alanine (R03193, EC 6.3.2.8). Catalysed by UDP-N-acetylmuramate--alanine ligase: murC (H9Q80_17785).
* Undecaprenyl-diphospho-N-acetylmuramoyl-(N-acetylglucosamine)-L-alanyl-gamma-D-glutamyl-L-lysyl-D-alanyl-D-alanine => Undecaprenyl-diphospho-N-acetylmuramoyl-(N-acetylglucosamine)-L-alanyl-D-isoglutaminyl-L-lysyl-D-alanyl-D-alanine. ATP + Undecaprenyl-diphospho-N-acetylmuramoyl-(N-acetylglucosamine)-L-alanyl-gamma-D-glutamyl-L-lysyl-D-alanyl-D-alanine + Ammonia <=> ADP + Orthophosphate + Undecaprenyl-diphospho-N-acetylmuramoyl-(N-acetylglucosamine)-L-alanyl-D-isoglutaminyl-L-lysyl-D-alanyl-D-alanine (R05030, EC 6.3.5.13). Catalysed by lipid II isoglutaminyl synthase (glutamine-hydrolysing): H9Q80_17410; lipid II isoglutaminyl synthase (glutamine-hydrolysing): H9Q80_17415.
* UDP-N-acetylmuramoyl-L-alanyl-D-glutamate => UDP-N-acetylmuramoyl-L-alanyl-gamma-D-glutamyl-meso-2,6-diaminopimelate. ATP + UDP-N-acetylmuramoyl-L-alanyl-D-glutamate + meso-2,6-Diaminoheptanedioate <=> ADP + Orthophosphate + UDP-N-acetylmuramoyl-L-alanyl-gamma-D-glutamyl-meso-2,6-diaminopimelate (R02788, EC 6.3.2.13). Catalysed by UDP-N-acetylmuramoyl-L-alanyl-D-glutamate--2,6-diaminopimelate ligase: H9Q80_17150.
* trans,trans-Farnesyl diphosphate => di-trans,poly-cis-Undecaprenyl diphosphate. trans,trans-Farnesyl diphosphate + 8 Isopentenyl diphosphate <=> di-trans,poly-cis-Undecaprenyl diphosphate + 8 Diphosphate (R06447, EC 2.5.1.31). Catalysed by undecaprenyl diphosphate synthase: H9Q80_15955.

Other genes on the map:
* H9Q80_18240: FtsW/RodA/SpoVE family cell cycle protein [K03588; EC 2.4.99.28]
* H9Q80_17085: D-alanyl-D-alanine carboxypeptidase [K07258; EC 3.4.16.4]
* H9Q80_08785: M15 family metallopeptidase [K07260; EC 3.4.17.14]
